Organism: Caenibius tardaugens NBRC 16725, genome GCF_003860345.1 (Alphaproteobacteria); 4 of 7 orthologous groups of one pathway present.

- Dcd, dCTP deaminase (COG0717; EC 3.5.4.13): EGO55_RS10080 (WP_040715206.1, 184 aa)
- Dut, dUTP pyrophosphatase (dUTPase) (COG0756; EC 3.6.1.23): EGO55_RS11800 (WP_021690102.1, 154 aa)
- ThyA, Thymidylate synthase (COG0207; EC 2.1.1.45): EGO55_RS16670 (WP_021688237.1, 318 aa)
- Tmk, Thymidylate kinase (COG0125; EC 2.7.4.9): EGO55_RS19585 (WP_021691798.1, 212 aa)
Not found in this genome: NrdD (COG1328), Dut2 (COG4508), ThyX (COG1351)

Pathway or system: Thymidylate biosynthesis.
